Pathway: Pyrimidine metabolism - Globicatella sanguinis
KEGG pathway gsg00240
Organism: Globicatella sanguinis (Prokaryotes > Bacteria > Bacilli > Globicatella)
Derived from the reference map by orthology, which does not show that the pathway is active here.
Class: Metabolism > Nucleotide metabolism

Pyrimidine deoxyribonucleotide biosynthesis, UDP => dTTP (module M00938, complete in this genome)
1. UDP => dUDP. dUDP + Thioredoxin disulfide + H2O <=> Thioredoxin + UDP (R02018, EC 1.17.4.1). Catalysed by ribonucleoside-diphosphate reductase alpha chain: nrdE (CYJ72_008080); ribonucleoside-diphosphate reductase beta chain: nrdF (CYJ72_008085).
2. dUDP <=> dUTP. ATP + dUDP <=> ADP + dUTP (R02331, EC 2.7.4.6). Catalysed by nucleoside-diphosphate kinase: ndk (CYJ72_005185).
3. dUTP => dUMP. dUTP + H2O <=> dUMP + Diphosphate (R02100, EC 3.6.1.23). Catalysed by dUTP diphosphatase: CYJ72_005880.
4. dUMP => dTMP. dUMP + 5,10-Methylenetetrahydrofolate <=> Dihydrofolate + dTMP (R02101, EC 2.1.1.45). Catalysed by thymidylate synthase: CYJ72_000945.
5. dTMP => dTDP. ATP + dTMP <=> ADP + dTDP (R02094, EC 2.7.4.9). Catalysed by dTMP kinase: tmk (CYJ72_006950).
6. dTDP <=> dTTP. ATP + dTDP <=> ADP + dTTP (R02093, EC 2.7.4.6). Catalysed by nucleoside-diphosphate kinase: ndk.

Deoxyribonucleotide biosynthesis, ADP/GDP/CDP/UDP => dATP/dGTP/dCTP/dUTP (module M00053, complete in this genome)
1. ADP => dADP. dADP + Thioredoxin disulfide + H2O <=> Thioredoxin + ADP (R02017, EC 1.17.4.1). Catalysed by ribonucleoside-diphosphate reductase alpha chain: nrdE; ribonucleoside-diphosphate reductase beta chain: nrdF.
2. dADP => dATP. ATP + dADP <=> ADP + dATP (R01137, EC 2.7.4.6). Catalysed by nucleoside-diphosphate kinase: ndk.
3. New starting compound: GDP => dGDP. dGDP + Thioredoxin disulfide + H2O <=> GDP + Thioredoxin (R02019, EC 1.17.4.1). Catalysed by ribonucleoside-diphosphate reductase alpha chain: nrdE; ribonucleoside-diphosphate reductase beta chain: nrdF.
4. dGDP => dGTP. ATP + dGDP <=> ADP + dGTP (R01857, EC 2.7.4.6). Catalysed by nucleoside-diphosphate kinase: ndk.
5. New starting compound: CDP => dCDP. dCDP + Thioredoxin disulfide + H2O <=> Thioredoxin + CDP (R02024, EC 1.17.4.1). Catalysed by ribonucleoside-diphosphate reductase alpha chain: nrdE; ribonucleoside-diphosphate reductase beta chain: nrdF.
6. dCDP <=> dCTP. ATP + dCDP <=> ADP + dCTP (R02326, EC 2.7.4.6). Catalysed by nucleoside-diphosphate kinase: ndk.
7. New starting compound: UDP => dUDP. Reaction R02018 (nrdE, nrdF), as in step 1 of module M00938.
8. dUDP <=> dUTP. Reaction R02331 (ndk), as in step 2 of module M00938.

De novo pyrimidine biosynthesis, glutamine (+ PRPP) => UMP (module M00051, partly present)
1. L-Glutamine => Carbamoyl phosphate. 2 ATP + L-Glutamine + HCO3- + H2O <=> 2 ADP + Orthophosphate + L-Glutamate + Carbamoyl phosphate (R00575, EC 6.3.5.5). Catalysed by carbamoyl-phosphate synthase large subunit: CYJ72_009445.
2. Carbamoyl phosphate => N-Carbamoyl-L-aspartate. Reaction R01397. No gene is listed for this step.
3. N-Carbamoyl-L-aspartate <=> (S)-Dihydroorotate. Reaction R01993. No gene is listed for this step.
4. (S)-Dihydroorotate <=> Orotate. (S)-Dihydroorotate + NAD+ <=> Orotate + H+ + NADH (R01869, EC 1.3.1.14). Catalysed by dihydroorotate dehydrogenase (NAD+) catalytic subunit: CYJ72_005290.
5. Orotate + 5-Phospho-alpha-D-ribose 1-diphosphate <=> Orotidine 5'-phosphate. Orotidine 5'-phosphate + Diphosphate <=> Orotate + 5-Phospho-alpha-D-ribose 1-diphosphate (R01870, EC 2.4.2.10). Catalysed by orotate phosphoribosyltransferase: pyrE (CYJ72_003280).
6. Orotidine 5'-phosphate => UMP. Orotidine 5'-phosphate <=> UMP + CO2 (R00965, EC 4.1.1.23). Catalysed by orotidine-5'-phosphate decarboxylase: pyrF (CYJ72_003285).

Pyrimidine ribonucleotide biosynthesis, UMP => UDP/UTP,CDP/CTP (module M00052, partly present)
1. UMP <=> UDP. ATP + UMP <=> ADP + UDP (R00158, EC 2.7.4.22). Catalysed by uridylate kinase: pyrH (CYJ72_000120).
2. UDP <=> UTP. ATP + UDP <=> ADP + UTP (R00156, EC 2.7.4.6). Catalysed by nucleoside-diphosphate kinase: ndk.
3. UTP => CTP. Reaction R00571 or R00573. No gene is listed for this step.
4. CTP <=> CDP. ATP + CDP <=> ADP + CTP (R00570, EC 2.7.4.6). Catalysed by nucleoside-diphosphate kinase: ndk.

Further reactions
- Uracil => UMP. UMP + Diphosphate <=> Uracil + 5-Phospho-alpha-D-ribose 1-diphosphate (R00966, EC 2.4.2.9). Catalysed by uracil phosphoribosyltransferase: upp (CYJ72_003670); pyrimidine operon attenuation protein / uracil phosphoribosyltransferase: pyrR (CYJ72_000625).
- Uridine => UMP. ATP + Uridine <=> ADP + UMP (R00964, EC 2.7.1.48). Catalysed by uridine kinase: udk (CYJ72_000175).
- Uridine => UMP. UTP + Uridine <=> UDP + UMP (R00967). Catalysed by uridine kinase: udk.
- Uridine => UMP. GTP + Uridine <=> GDP + UMP (R00968, EC 2.7.1.48). Catalysed by uridine kinase: udk.
- Uridine => UMP. ITP + Uridine <=> IDP + UMP (R00970). Catalysed by uridine kinase: udk.
- Uridine <=> Uracil. Uridine + Orthophosphate <=> Uracil + alpha-D-Ribose 1-phosphate (R01876, EC 2.4.2.2). Catalysed by pyrimidine-nucleoside phosphorylase: CYJ72_003650.
- Uridine => UMP. dGTP + Uridine <=> dGDP + UMP (R01880). Catalysed by uridine kinase: udk.
- Uridine => UMP. dTTP + Uridine <=> dTDP + UMP (R02097). Catalysed by uridine kinase: udk.
- Uridine => UMP. dCTP + Uridine <=> dCDP + UMP (R02327). Catalysed by uridine kinase: udk.
- Uridine => UMP. dUTP + Uridine <=> dUDP + UMP (R02332). Catalysed by uridine kinase: udk.
- dUMP => dUDP. ATP + dUMP <=> ADP + dUDP (R02098, EC 2.7.4.9). Catalysed by dTMP kinase: tmk.
- Deoxyuridine => dUMP. ATP + Deoxyuridine <=> ADP + dUMP (R02099, EC 2.7.1.21). Catalysed by thymidine kinase: CYJ72_003695.
- Deoxyuridine <=> Uracil. Deoxyuridine + Orthophosphate <=> Uracil + 2-Deoxy-D-ribose 1-phosphate (R02484, EC 2.4.2.2). Catalysed by pyrimidine-nucleoside phosphorylase: CYJ72_003650.
- Thymidine => dTMP. ATP + Thymidine <=> ADP + dTMP (R01567, EC 2.7.1.21). Catalysed by thymidine kinase: CYJ72_003695.
- Thymidine <=> Thymine + 2-Deoxy-D-ribose 1-phosphate. Thymidine + Orthophosphate <=> Thymine + 2-Deoxy-D-ribose 1-phosphate (R01570, EC 2.4.2.2). Catalysed by pyrimidine-nucleoside phosphorylase: CYJ72_003650.
- UTP => dUTP. UTP + Formate <=> dUTP + CO2 + H2O (R11635, EC 1.1.98.6). Catalysed by ribonucleoside-triphosphate reductase (formate): nrdD (CYJ72_005680).
- Cytosine => Uracil. Cytosine + H2O <=> Uracil + Ammonia (R00974, EC 3.5.4.1). Catalysed by cytosine/creatinine deaminase: codA (CYJ72_009140).
- Cytosine <=> Cytidine. Cytidine + Orthophosphate <=> Cytosine + alpha-D-Ribose 1-phosphate (R02296, EC 2.4.2.2). Catalysed by pyrimidine-nucleoside phosphorylase: CYJ72_003650.
- Cytidine => CMP. ATP + Cytidine <=> ADP + CMP (R00513, EC 2.7.1.48). Catalysed by uridine kinase: udk.
- Cytidine => CMP. UTP + Cytidine <=> UDP + CMP (R00516). Catalysed by uridine kinase: udk.
- CMP <=> CDP. ATP + CMP <=> ADP + CDP (R00512, EC 2.7.4.25). Catalysed by CMP/dCMP kinase: cmk (CYJ72_011570).
- dCMP <=> dCDP. ATP + dCMP <=> ADP + dCDP (R01665, EC 2.7.4.25). Catalysed by CMP/dCMP kinase: cmk.
- 2'-Deoxy-5-hydroxymethylcytidine-5'-diphosphate => 2'-Deoxy-5-hydroxymethylcytidine-5'-triphosphate. 2'-Deoxy-5-hydroxymethylcytidine-5'-diphosphate + ATP <=> 2'-Deoxy-5-hydroxymethylcytidine-5'-triphosphate + ADP (R00139, EC 2.7.4.6). Catalysed by nucleoside-diphosphate kinase: ndk.
- Deoxycytidine => Deoxyuridine. Deoxycytidine + H2O <=> Deoxyuridine + Ammonia (R02485, EC 3.5.4.5). Catalysed by cytidine deaminase: cdd (CYJ72_002100).
- Cytidine => CMP. GTP + Cytidine <=> GDP + CMP (R00517, EC 2.7.1.48). Catalysed by uridine kinase: udk.
- Cytidine => CMP. dATP + Cytidine <=> dADP + CMP (R01548). Catalysed by uridine kinase: udk.
- Cytidine => Uridine. Cytidine + H2O <=> Uridine + Ammonia (R01878, EC 3.5.4.5). Catalysed by cytidine deaminase: cdd.
- Cytidine => CMP. dGTP + Cytidine <=> dGDP + CMP (R02091). Catalysed by uridine kinase: udk.
- Cytidine => CMP. dCTP + Cytidine <=> dCDP + CMP (R02371). Catalysed by uridine kinase: udk.
- Cytidine => CMP. dUTP + Cytidine <=> dUDP + CMP (R02372). Catalysed by uridine kinase: udk.
- CTP => dCTP. CTP + Formate <=> dCTP + CO2 + H2O (R11636, EC 1.1.98.6). Catalysed by ribonucleoside-triphosphate reductase (formate): nrdD.
- 5-Methylcytosine => Thymine. 5-Methylcytosine + H2O <=> Thymine + Ammonia (R01411, EC 3.5.4.1). Catalysed by cytosine/creatinine deaminase: codA.
- 2',3'-Cyclic UMP => 3'-UMP. 2',3'-Cyclic UMP + H2O <=> 3'-UMP (R03538, EC 3.1.4.16). Catalysed by 2',3'-cyclic-nucleotide 2'-phosphodiesterase / 3'-nucleotidase: CYJ72_008145; 2',3'-cyclic-nucleotide 2'-phosphodiesterase: CYJ72_000545.
- 3'-UMP => Uridine. 3'-UMP + H2O <=> Uridine + Orthophosphate (R01877, EC 3.1.3.6). Catalysed by 2',3'-cyclic-nucleotide 2'-phosphodiesterase / 3'-nucleotidase: CYJ72_008145.
- 2',3'-Cyclic CMP => 3'-CMP. 2',3'-Cyclic CMP + H2O <=> 3'-CMP (R03929, EC 3.1.4.16). Catalysed by 2',3'-cyclic-nucleotide 2'-phosphodiesterase / 3'-nucleotidase: CYJ72_008145; 2',3'-cyclic-nucleotide 2'-phosphodiesterase: CYJ72_000545.
- 3'-CMP => Cytidine. 3'-CMP + H2O <=> Cytidine + Orthophosphate (R02370, EC 3.1.3.6). Catalysed by 2',3'-cyclic-nucleotide 2'-phosphodiesterase / 3'-nucleotidase: CYJ72_008145.

Compounds on the reference map, across all species
UDP; DNA; RNA; CMP; CTP; L-Glutamine; UTP; Urea; beta-Alanine; UMP; Uracil; CDP; 5-Phospho-alpha-D-ribose 1-diphosphate; Carbamoyl phosphate; Thymine; Thymidine; 3-Oxopropanoate; dCMP; Orotate; Uridine; (S)-Dihydroorotate; dTDP; dTMP; dUMP; Cytosine; Malonate; 5,6-Dihydrouracil; N-Carbamoyl-L-aspartate; dCTP; dTTP; dUTP; Cytidine; Deoxyuridine; 2-Deoxy-D-ribose 1-phosphate; dCDP; Barbiturate; Deoxycytidine; 3',5'-Cyclic CMP; 3-Hydroxypropanoate; Orotidine 5'-phosphate; Pseudouridine 5'-phosphate; (R)-3-Amino-2-methylpropanoate; dUDP; 3'-UMP; Carbamate; Pseudouridine; Methylmalonate; 2',3'-Cyclic CMP; 2',3'-Cyclic UMP; 5-Methylcytosine; 3-Ureidopropionate; 5-Hydroxymethyldeoxycytidylate; 5-Methylbarbiturate; 3'-CMP; P1,P4-Bis(5'-uridyl) tetraphosphate; 2'-Deoxy-5-hydroxymethylcytidine-5'-diphosphate; 2'-Deoxy-5-hydroxymethylcytidine-5'-triphosphate; 3-Oxo-3-ureidopropanoate; (Z)-3-Ureidoacrylate peracid; (Z)-3-Peroxyaminoacrylate; Aminoacrylate; Ureidoacrylate; 3-Oxo-3-ureidoisobutyrate; (R)-5,6-Dihydrothymine; (R)-3-Ureidoisobutyrate; 3',5'-Cyclic UMP

Modules complete in this genome
- Deoxyribonucleotide biosynthesis, ADP/GDP/CDP/UDP => dATP/dGTP/dCTP/dUTP (M00053)
- Pyrimidine deoxyribonucleotide biosynthesis, UDP => dTTP (M00938)

Related pathways
- Pentose phosphate pathway; Arginine biosynthesis; Alanine, aspartate and glutamate metabolism; Valine, leucine and isoleucine degradation
